# Galactose metabolism - Gluconobacter thailandicus
KEGG pathway gti00052
Organism: Gluconobacter thailandicus (Prokaryotes > Bacteria > Alphaproteobacteria > Gluconobacter)
The steps and any description are KEGG's general ones. This genome's genes are matched to them by orthology.
Class: Metabolism > Carbohydrate metabolism

[Galactose degradation, Leloir pathway, galactose => alpha-D-glucose-1P (module M00632, partly present)]
1. D-Galactose <=> alpha-D-Galactose (R10619, EC 5.1.3.3). Catalysed by aldose 1-epimerase: FXF46_04075, FXF46_09820.
2. alpha-D-Galactose => alpha-D-Galactose 1-phosphate. Reaction R01092. No gene is listed for this step.
3. alpha-D-Galactose 1-phosphate + UDP-glucose <=> UDP-alpha-D-galactose + D-Glucose 1-phosphate. Reaction R00955. No gene is listed for this step.
4. UDP-alpha-D-galactose <=> UDP-glucose. UDP-glucose <=> UDP-alpha-D-galactose (R00291, EC 5.1.3.2). Catalysed by UDP-glucose 4-epimerase: galE (FXF46_05530), galE (FXF46_07510).

[Further reactions]
  D-Tagatose <=> D-Tagatose 6-phosphate. ATP + D-Tagatose <=> ADP + D-Tagatose 6-phosphate (R02927, EC 2.7.1.101). Catalysed by tagatose kinase: FXF46_02520.
  D-Tagatose 6-phosphate <=> D-Fructose 6-phosphate (R11623, EC 5.1.3.40). Catalysed by D-tagatose 6-phosphate 4-epimerase: FXF46_02515, FXF46_06865.
  alpha-D-Glucose <=> alpha-D-Glucose 6-phosphate. ATP + alpha-D-Glucose <=> ADP + alpha-D-Glucose 6-phosphate (R01786, EC 2.7.1.2). Catalysed by glucokinase: glk (FXF46_14845).
  Sucrose => D-Glucose + D-Fructose. Sucrose + H2O <=> D-Fructose + D-Glucose (R00801, EC 3.2.1.10). Catalysed by oligo-1,6-glucosidase: FXF46_06840.
  D-Glucose 1-phosphate <=> UDP-glucose. UTP + D-Glucose 1-phosphate <=> Diphosphate + UDP-glucose (R00289, EC 2.7.7.9). Catalysed by UTP--glucose-1-phosphate uridylyltransferase: galU (FXF46_15165).
  D-Glucose 1-phosphate <=> alpha-D-Glucose 6-phosphate (R00959, EC 5.4.2.2). Catalysed by phosphoglucomutase: FXF46_04315.

[Compounds on the reference map, across all species]
UDP-glucose; D-Glucose; UDP-alpha-D-galactose; D-Fructose 6-phosphate; Sucrose; D-Fructose; D-Glucose 1-phosphate; Glycerone phosphate; Glycerol; D-Glyceraldehyde 3-phosphate; D-Galactose; myo-Inositol; D-Mannose; Lactose; alpha-D-Glucose; alpha-D-Galactose 1-phosphate; Raffinose; D-Glyceraldehyde; alpha-D-Glucose 6-phosphate; D-Sorbitol; D-Tagatose; D-Galactonate; alpha-D-Galactose; D-Tagatose 6-phosphate; D-Galactose 6-phosphate; N-Acetyl-D-galactosamine; 2-Dehydro-3-deoxy-D-galactonate; alpha-D-Galactosyl-(1->3)-1D-myo-inositol; 2-Dehydro-3-deoxy-6-phospho-D-galactonate; Stachyose; Galactitol; D-Galactosamine; D-Galactono-1,5-lactone; D-Galactono-1,4-lactone; UDP-alpha-D-galactofuranose; D-Tagatose 1,6-bisphosphate; Lactose 6'-phosphate; Melibiitol; Epimelibiose; 3-beta-D-Galactosyl-sn-glycerol; Melibiose; D-Gal alpha 1->6D-Gal alpha 1->6D-Glucose; Galactan; Galactitol 1-phosphate; N-Acetyl-D-galactosamine 6-phosphate; D-Galactosamine 6-phosphate

[Related pathways]
  Glycolysis / Gluconeogenesis; Pentose phosphate pathway; Pentose and glucuronate interconversions; Fructose and mannose metabolism; Amino sugar and nucleotide sugar metabolism
